FMN biosynthesis in Myroides marinus

Class: Cofactor biosynthesis. Proteins placed by automatic annotation (unreviewed entries).

Sub-pathway: FMN from riboflavin (ATP route)
Step 1 of 1: riboflavin kinase (EC 2.7.1.26); FAD synthase (EC 2.7.7.2). Genes: AV926_01495 (A0A161S7M7)
  riboflavin + ATP = FMN + ADP + H(+) [RHEA:14357]
  FMN + ATP + H(+) = FAD + diphosphate [RHEA:17237]
